Glycolysis in Blastomyces gilchristii SLH14081

Class: Carbohydrate degradation. Proteins placed by automatic annotation (unreviewed entries).

Sub-pathway: D-glyceraldehyde 3-phosphate and glycerone phosphate from D-glucose
Step 1 of 4: hexokinase (EC 2.7.1.1). Genes: BDBG_05425 (A0A179UPD9)
  a D-hexose + ATP = a D-hexose 6-phosphate + ADP + H(+) [RHEA:22740]
  D-fructose + ATP = D-fructose 6-phosphate + ADP + H(+) [RHEA:16125]
Step 2 of 4: glucose-6-phosphate isomerase (EC 5.3.1.9). Genes: pgi (BDBG_06977, A0A179UTZ8)
  alpha-D-glucose 6-phosphate = beta-D-fructose 6-phosphate [RHEA:11816]
Step 3 of 4: 6-phosphofructokinase (EC 2.7.1.11). Genes: BDBG_08711 (A0A179V2G9)
  beta-D-fructose 6-phosphate + ATP = beta-D-fructose 1,6-bisphosphate + ADP + H(+) [RHEA:16109]
Step 4 of 4: fructose-bisphosphate aldolase (EC 4.1.2.13). Genes: BDBG_03408 (A0A179UH14), BDBG_06263 (A0A179UTQ1)
  beta-D-fructose 1,6-bisphosphate = D-glyceraldehyde 3-phosphate + dihydroxyacetone phosphate [RHEA:14729]

Sub-pathway: D-glyceraldehyde 3-phosphate from glycerone phosphate
Step 1 of 1: triose-phosphate isomerase (EC 5.3.1.1). Genes: BDBG_07281 (A0A179UUR9), BDBG_08297 (A0A179UYX1)
  D-glyceraldehyde 3-phosphate = dihydroxyacetone phosphate [RHEA:18585]

Sub-pathway: pyruvate from D-glyceraldehyde 3-phosphate
Step 1 of 5: glyceraldehyde-3-phosphate dehydrogenase (phosphorylating) (EC 1.2.1.12); glyceraldehyde-3-phosphate dehydrogenase (NAD(P)(+)) (phosphorylating) (EC 1.2.1.59). Genes: BDBG_07959 (A0A179UXU7)
  D-glyceraldehyde 3-phosphate + phosphate + NAD(+) = (2R)-3-phospho-glyceroyl phosphate + NADH + H(+) [RHEA:10300]
Step 3 of 5: phosphoglycerate mutase (2,3-diphosphoglycerate-dependent) (EC 5.4.2.11); phosphoglycerate mutase (2,3-diphosphoglycerate-independent) (EC 5.4.2.12). Genes: BDBG_00474 (A0A179U744)
  (2R)-2-phosphoglycerate = (2R)-3-phosphoglycerate [RHEA:15901]
Step 4 of 5: phosphopyruvate hydratase (EC 4.2.1.11). Genes: BDBG_01800 (A0A179UDP9)
  (2R)-2-phosphoglycerate = phosphoenolpyruvate + H2O [RHEA:10164]
Step 5 of 5: pyruvate kinase (EC 2.7.1.40). Genes: BDBG_09376 (A0A179V6L3)
  pyruvate + ATP = phosphoenolpyruvate + ADP + H(+) [RHEA:18157]

Not placed at a step:
Other members. Genes: BDBG_07036 (A0A179UU69), BDBG_06475 (A0A179UUE2), BDBG_06922 (A0A179UUG4)
